Methionine Metabolism in Asanoa ishikariensis DSM 44718
Subsystem of EMBL GEMs Asanoa ishikariensis DSM 44718, a genome-scale metabolic model of Asanoa ishikariensis DSM 44718. It holds 13 reactions and 20 genes.
The model file names no subsystems; reactions are grouped by the subsystem or pathway that their identifiers have in BiGG, VMH, KEGG or MetaCyc, so a group may be only a fragment of its pathway.

- S-Adenosyl-L-homocysteine + H2O <=> Adenosine + L-Homocysteine in the cytosol. Adenosylhomocysteinase (EC 3.3.1.1), encoded by WP_090788410.1.
- L-Homocysteine + L-Serine => L-Cystathionine + H2O in the cytosol. Cystathionine beta synthase (EC 4.2.1.22), encoded by WP_090788290.1.
- L-Cystathionine + H2O => L-Homocysteine + Ammonium + Pyruvate in the cytosol. Cystathionine b-lyase (EC 4.4.1.8), encoded by WP_090789630.1.
- S-Adenosyl-L-methionine + L-Homocysteine => S-Adenosyl-L-homocysteine + H+ + L-Methionine in the cytosol. Homocysteine S-methyltransferase (EC 2.1.1.10), encoded by WP_090791701.1.
- S-Adenosyl-L-homocysteine + H2O => Adenine + S-Ribosyl-L-homocysteine in the cytosol. S-adenosylhomocysteine nucleosidase (EC 3.2.2.9), encoded by WP_090798472.1.
- S-Adenosyl-L-methionine + Cytosine <=> S-Adenosyl-L-homocysteine + H+ + 5-Methylcytosine in the cytosol. Cytosine 5 methyltransferase (EC 2.1.1.37), no gene assigned.
- ATP + H2O + L-Methionine => S-Adenosyl-L-methionine + Phosphate + Diphosphate in the cytosol. Methionine adenosyltransferase (EC 2.5.1.6), encoded by WP_090797097.1.
- Hydrogen peroxide + L-Methionine => H2O + L-Methionine Sulfoxide in the cytosol. Methionine oxidation (spontaneous), spontaneous (no gene).
- L-Methionine Sulfoxide + Reduced thioredoxin => H2O + L-Methionine + Oxidized thioredoxin in the cytosol. L-methionine-S-oxide reductase (EC 1.8.4.14), encoded by WP_090804737.1 or WP_090804739.1 or (WP_090785983.1 and WP_090788304.1) or (WP_090788304.1 and WP_090791857.1) or (WP_090788304.1 and WP_090793777.1) or (WP_090788304.1 and WP_090799016.1).
- Hydrogen peroxide + L-Methionine => H2O + L-methionine-R-sulfoxide in the cytosol. Methionine oxidation 2 (spontaneous), spontaneous (no gene).
- L-methionine-R-sulfoxide + Reduced thioredoxin => H2O + L-Methionine + Oxidized thioredoxin in the cytosol. L-methionine-R-sulfoxide reductase (EC 1.8.4.14), encoded by WP_090794922.1 or WP_090804737.1.
- 5-Methyltetrahydrofolate + L-Homocysteine => H+ + L-Methionine + 5,6,7,8-Tetrahydrofolate in the cytosol. Methionine synthase (EC 2.1.1.13), encoded by WP_090786257.1 or WP_090786510.1 or WP_090793149.1 or WP_090799247.1 or WP_090800193.1 or WP_090800221.1.
- 5-Methyltetrahydrofolate + L-Homocysteine => L-Methionine + 5,6,7,8-Tetrahydrofolate in the cytosol. METS (EC 2.1.1.13), encoded by WP_090800193.1.